Chorismate biosynthesis in Streptomyces spinoverrucosus

Class: Metabolic intermediate biosynthesis. Proteins placed by automatic annotation (unreviewed entries).

Sub-pathway: chorismate from D-erythrose 4-phosphate and phosphoenolpyruvate
Step 1 of 7: 3-deoxy-7-phosphoheptulonate synthase (EC 2.5.1.54). Genes: phzC1 (SSP24_11350, A0A4Y3VCD9), aroH (SSP24_16600, A0A4Y3VCK1)
  D-erythrose 4-phosphate + phosphoenolpyruvate + H2O = 7-phospho-2-dehydro-3-deoxy-D-arabino-heptonate + phosphate [RHEA:14717]
Step 2 of 7: 3-dehydroquinate synthase (EC 4.2.3.4). Genes: aroB_1 (SSP24_22860, A0A4Y3VG87)
  7-phospho-2-dehydro-3-deoxy-D-arabino-heptonate = 3-dehydroquinate + phosphate [RHEA:21968]
Step 3 of 7: 3-dehydroquinate dehydratase (EC 4.2.1.10). Genes: aroQ (SSP24_18520, A0A4Y3VB52)
  3-dehydroquinate = 3-dehydroshikimate + H2O [RHEA:21096]
Step 4 of 7: shikimate dehydrogenase (NADP(+)) (EC 1.1.1.25). Genes: aroE_1 (SSP24_08250, A0A4Y3VBH6)
  shikimate + NADP(+) = 3-dehydroshikimate + NADPH + H(+) [RHEA:17737]
Step 5 of 7: shikimate kinase (EC 2.7.1.71). Genes: aroK (SSP24_22850, A0A4Y3VFQ6)
  shikimate + ATP = 3-phosphoshikimate + ADP + H(+) [RHEA:13121]
Step 6 of 7: 3-phosphoshikimate 1-carboxyvinyltransferase (EC 2.5.1.19). Genes: aroA1 (SSP24_50760, A0A4Y3VNS6), aroA (SSP24_75040, A0A4Y3VVZ0)
  3-phosphoshikimate + phosphoenolpyruvate = 5-O-(1-carboxyvinyl)-3-phosphoshikimate + phosphate [RHEA:21256]
Step 7 of 7: chorismate synthase (EC 4.2.3.5). Genes: aroC (SSP24_22840, A0A4Y3VFZ6)
  5-O-(1-carboxyvinyl)-3-phosphoshikimate = chorismate + phosphate [RHEA:21020]
